EMBL GEMs Micromonospora chersina DSM 44151: Cysteine Metabolism
Organism: Micromonospora chersina DSM 44151
9 reactions and 15 genes.
The model file names no subsystems; reactions are grouped by the subsystem or pathway that their identifiers have in BiGG, VMH, KEGG or MetaCyc, so a group may be only a fragment of its pathway.

- Cys-Gly + H2O → L-Cysteine + Glycine in the cytosol. Alanyl aminopeptidase (cys-gly) (EC 3.4.13.18), encoded by WP_091314573.1 or WP_091319087.1 or WP_091319995.1.
- L-Cysteine + H2O → Hydrogen sulfide + Ammonium + Pyruvate in the cytosol. Cysteine Desulfhydrase (EC 4.4.1.8), encoded by WP_091310876.1.
- O-Acetyl-L-serine + Hydrogen sulfide → Acetate + L-Cysteine + H+ in the cytosol. Cysteine synthase (EC 2.5.1.65), encoded by ACQPZN_RS06020 [WP_091312998_1] or WP_091315429.1.
- ATP + GTP + H2O + Sulfate → Adenosine 5'-phosphosulfate + GDP + Phosphate + Diphosphate in the cytosol. Sulfate adenyltransferase (EC 2.7.7.4), encoded by WP_091317970.1 or (WP_091314310.1 and WP_091314313.1).
- Adenosine 5'-phosphosulfate + ATP → ADP + H+ + 3'-Phosphoadenylyl sulfate in the cytosol. Adenylyl-sulfate kinase (EC 2.7.1.25), encoded by WP_091306008.1 or WP_091318258.1 or (WP_091314310.1 and WP_091314313.1).
- 3'-Phosphoadenylyl sulfate + Reduced thioredoxin → 2 H+ + Adenosine 3',5'-bisphosphate + Sulfite + Oxidized thioredoxin in the cytosol. Phosphoadenylyl-sulfate reductase (thioredoxin) (EC 1.8.4.8), encoded by trxA [WP_073836974_1] or trxA [WP_091314483_1] or WP_091318501.1.
- H2O + Adenosine 3',5'-bisphosphate → AMP + Phosphate in the cytosol. 3',5'-bisphosphate nucleotidase (EC 3.1.3.7), encoded by WP_091314316.1 or WP_091322152.1.
- 5 H+ + 3 NADPH + Sulfite → 3 H2O + Hydrogen sulfide + 3 NADP+ in the cytosol. Sulfite reductase  NADPH2 (EC 1.8.1.2), no gene assigned.
- Acetyl-CoA + L-Serine ⇌ O-Acetyl-L-serine + CoA in the cytosol. Serine O-acetyltransferase (EC 2.3.1.30), no gene assigned.